A KEGG organism pathway
Organism: Bifidobacterium angulatum (Prokaryotes > Bacteria > Actinomycetota > Bifidobacterium)
Genes are placed on KEGG's reference pathway by orthology. The organism may not use every step.

[Reactions]
* Daidzin => Daidzein. Daidzin + H2O <=> Daidzein + beta-D-Glucose (R13051, EC 3.2.1.21). Catalysed by beta-glucosidase: BBAG_1200, BBAG_1208; beta-glucosidase: BBAG_0148.
* Genistin => Genistein. Genistin + H2O <=> Genistein + beta-D-Glucose (R13052, EC 3.2.1.21). Catalysed by beta-glucosidase: BBAG_1200, BBAG_1208; beta-glucosidase: BBAG_0148.
* Isoquercitrin => Quercetin. Isoquercitrin + H2O <=> Quercetin + beta-D-Glucose (R13065, EC 3.2.1.21). Catalysed by beta-glucosidase: BBAG_1200, BBAG_1208; beta-glucosidase: BBAG_0148.
* Naringenin 7-O-beta-D-glucoside => Naringenin. Naringenin 7-O-beta-D-glucoside + H2O <=> Naringenin + beta-D-Glucose (R13081, EC 3.2.1.21). Catalysed by beta-glucosidase: BBAG_1200, BBAG_1208; beta-glucosidase: BBAG_0148.

[Compounds on the reference map, across all species]
Oxaloacetate; Quercetin; Naringenin; 4-Hydroxyphenylacetate; Phloretin; Dihydrokaempferol; 3,4-Dihydroxyphenylacetate; Apigenin; Luteolin; Taxifolin; Phloretate; Phloroglucinol; Isoquercitrin; Rutin; Eriodictyol; Kaempferol; Genistein; Naringenin 7-O-beta-D-glucoside; Genistin; Naringin; Daidzein; Daidzin; 3,4-Dihydroxyphenylpropanoate; Puerarin; 4-Hydroxycinnamoylmethane; Equol; Dihydrogenistein; Alphitonin; Maesopsin; (R)-Dihydrodaidzein; (S)-Dihydrodaidzein; (3S,4R)-Tetrahydrodaidzein; O-Desmethylangolensin; 6'-Hydroxy-O-desmethylangolensin; 3-Hydroxyphloretin; 5,7,8-Trihydroxy-2-(4-hydroxyphenyl)-2,3-dihydro-4H-chromen-4-one; (2E,4E)-2,4-Dihydroxy-4-[6-(4-hydroxyphenyl)-2,4-dioxodihydro-2H-pyran-3(4H)-ylidene]but-2-enoate; 5-(4-Hydroxyphenyl)-3-oxovalero-delta-lactone; 5-Hydroxy-5-(4-hydroxyphenyl)-3-oxopentanoate; 4-Hydroxy-4-(4-hydroxyphenyl)-butan-2-one

The pathway described above: Degradation of flavonoids - Bifidobacterium angulatum
KEGG pathway bang00946
Class: Metabolism > Biosynthesis of other secondary metabolites

Flavonoids are polyphenolic compounds with the C6-C3-C6 skeleton structure. Natural flavonoids, including their O-glycoside and C-glycoside forms, are synthesized as plant secondary metabolites and thus ubiquitously found in foods of plant origin. Because of the potential health benefits of dietary flavonoids, there has been much interest in characterizing the involvement of gut microbiome and identifying key metabolites and their interactions. For example, equol metabolized from soy products is known to have estrogenic activity.

[Related pathways]
* Citrate cycle (TCA cycle)
